A KEGG organism pathway
Organism: Vibrio alginolyticus (Prokaryotes > Bacteria > other Gammaproteobacteria > Vibrio)
Genes are placed on KEGG's reference pathway by orthology. The organism may not use every step.

## Reactions
- Cyclohexane-1-carboxylate => trans-4-Hydroxycyclohexanecarboxylate. Cyclohexane-1-carboxylate + 2 Reduced ferredoxin + Oxygen + 2 H+ <=> trans-4-Hydroxycyclohexanecarboxylate + 2 Oxidized ferredoxin + H2O (R13327, EC 1.14.15.40). Catalysed by ferredoxin, 2Fe-2S: N646_2759.
- 4-Hydroxy-2-oxopentanoate => Acetaldehyde + Pyruvate. Acetaldehyde + Pyruvate <=> 4-Hydroxy-2-oxopentanoate (R00750, EC 4.1.3.39). Catalysed by 4-hydroxy 2-oxovalerate aldolase: N646_2394.
- 3-Oxoadipyl-CoA => Succinyl-CoA + Acetyl-CoA. Succinyl-CoA + Acetyl-CoA <=> CoA + 3-Oxoadipyl-CoA (R00829, EC 2.3.1.16). Catalysed by acetyl-CoA acyltransferase: N646_1311, N646_2209.
- 3,4-Dihydroxybenzoate => 3-Carboxy-cis,cis-muconate. 3,4-Dihydroxybenzoate + Oxygen <=> 3-Carboxy-cis,cis-muconate (R01631, EC 1.13.11.3). Catalysed by protocatechuate 3,4-dioxygenase, beta subunit: N646_4484.
- 2-Carboxy-2,5-dihydro-5-oxofuran-2-acetate <=> 2-Oxo-2,3-dihydrofuran-5-acetate. 2-Carboxy-2,5-dihydro-5-oxofuran-2-acetate <=> 2-Oxo-2,3-dihydrofuran-5-acetate + CO2 (R03470, EC 4.1.1.44). Catalysed by 4-carboxymuconolactone decarboxylase: N646_4700.
- 3-Hydroxypimeloyl-CoA => 3-Oxopimeloyl-CoA. 3-Hydroxypimeloyl-CoA + NAD+ <=> 3-Oxopimeloyl-CoA + NADH + H+ (R05305, EC 1.1.1.35). Catalysed by 3-hydroxyacyl-CoA dehydrogenase / enoyl-CoA hydratase / 3-hydroxybutyryl-CoA epimerase: N646_1310; 3-hydroxyacyl-CoA dehydrogenase / enoyl-CoA hydratase / 3-hydroxybutyryl-CoA epimerase / enoyl-CoA isomerase: N646_2210.
- 3-Oxopimeloyl-CoA => Glutaryl-CoA. 3-Oxopimeloyl-CoA + CoA <=> Glutaryl-CoA + Acetyl-CoA (R05586, EC 2.3.1.16). Catalysed by acetyl-CoA acyltransferase: N646_1311, N646_2209.
- Crotonoyl-CoA => (S)-3-Hydroxybutanoyl-CoA. (S)-3-Hydroxybutanoyl-CoA <=> Crotonoyl-CoA + H2O (R03026, EC 4.2.1.17). Catalysed by 3-hydroxyacyl-CoA dehydrogenase / enoyl-CoA hydratase / 3-hydroxybutyryl-CoA epimerase: N646_1310; 3-hydroxyacyl-CoA dehydrogenase / enoyl-CoA hydratase / 3-hydroxybutyryl-CoA epimerase / enoyl-CoA isomerase: N646_2210.
- Acetoacetyl-CoA => Acetyl-CoA. 2 Acetyl-CoA <=> CoA + Acetoacetyl-CoA (R00238, EC 2.3.1.16, 2.3.1.9). Catalysed by acetyl-CoA C-acetyltransferase: N646_3909, N646_4052, N646_4511; acetyl-CoA acyltransferase: N646_1311, N646_2209.
- Glutaconyl-1-CoA => Crotonoyl-CoA. Glutaconyl-1-CoA <=> Crotonoyl-CoA + CO2 (R03028, EC 1.3.8.6, 7.2.4.5). Catalysed by carboxybiotin decarboxylase: N646_1636.

The pathway described above: Benzoate degradation - Vibrio alginolyticus
KEGG pathway vag00362
Class: Metabolism > Xenobiotics biodegradation and metabolism
